Glycolysis in Stenotrophomonas humi

Class: Carbohydrate degradation. Proteins placed by automatic annotation (unreviewed entries).

Sub-pathway: D-glyceraldehyde 3-phosphate and glycerone phosphate from D-glucose
Step 2 of 4: glucose-6-phosphate isomerase (EC 5.3.1.9). Genes: pgi (ABB26_04600, A0A0R0CHJ4)
  alpha-D-glucose 6-phosphate = beta-D-fructose 6-phosphate [RHEA:11816]
Step 3 of 4: diphosphate--fructose-6-phosphate 1-phosphotransferase (EC 2.7.1.90). Genes: pfp (ABB26_06810, A0A0R0CFD7)
  beta-D-fructose 6-phosphate + diphosphate = beta-D-fructose 1,6-bisphosphate + phosphate + H(+) [RHEA:13613]
Step 4 of 4: fructose-bisphosphate aldolase (EC 4.1.2.13). Genes: ABB26_06420 (A0A0R0C6B5)
  beta-D-fructose 1,6-bisphosphate = D-glyceraldehyde 3-phosphate + dihydroxyacetone phosphate [RHEA:14729]

Sub-pathway: D-glyceraldehyde 3-phosphate from glycerone phosphate
Step 1 of 1: triose-phosphate isomerase (EC 5.3.1.1). Genes: tpiA (ABB26_10405, A0A0R0C3F8)
  D-glyceraldehyde 3-phosphate = dihydroxyacetone phosphate [RHEA:18585]

Sub-pathway: pyruvate from D-glyceraldehyde 3-phosphate
Step 2 of 5: phosphoglycerate kinase (EC 2.7.2.3). Genes: pgk (ABB26_06435, A0A0R0C4K2)
  (2R)-3-phosphoglycerate + ATP = (2R)-3-phospho-glyceroyl phosphate + ADP [RHEA:14801]
Step 3 of 5: phosphoglycerate mutase (2,3-diphosphoglycerate-dependent) (EC 5.4.2.11); phosphoglycerate mutase (2,3-diphosphoglycerate-independent) (EC 5.4.2.12). Genes: gpmA (ABB26_13935, A0A0R0CAZ5)
  (2R)-2-phosphoglycerate = (2R)-3-phosphoglycerate [RHEA:15901]
Step 4 of 5: phosphopyruvate hydratase (EC 4.2.1.11). Genes: eno (ABB26_04825, A0A0R0C5Y4)
  (2R)-2-phosphoglycerate = phosphoenolpyruvate + H2O [RHEA:10164]
Step 5 of 5: pyruvate kinase (EC 2.7.1.40). Genes: ABB26_06425 (A0A0R0CF66)
  pyruvate + ATP = phosphoenolpyruvate + ADP + H(+) [RHEA:18157]
